Flagellar assembly - Pseudomonas wenzhouensis
KEGG pathway pwz02040
Organism: Pseudomonas wenzhouensis (Prokaryotes > Bacteria > other Gammaproteobacteria > Pseudomonas)
The steps and any description are KEGG's general ones. This genome's genes are matched to them by orthology.
Class: Cellular Processes > Cell motility

Genes:
* fliE (J7655_08720): flagellar hook-basal body complex protein FliE [K02408]
* fliF (J7655_08725): flagellar M-ring protein FliF [K02409]
* fliG (J7655_08730): flagellar motor switch protein FliG [K02410]
* fliH (J7655_08735): flagellar assembly protein FliH [K02411]
* fliI (J7655_08740): flagellar protein export ATPase FliI [K02412; EC 7.4.2.8]
* fliJ (J7655_08745): flagella biosynthesis chaperone FliJ [K02413]
* J7655_08765: flagellar hook-length control protein FliK [K02414]
* fliL (J7655_01875): flagellar basal body-associated protein FliL [K02415]
* fliL (J7655_08770): flagellar basal body-associated protein FliL [K02415]
* fliM (J7655_08775): flagellar motor switch protein FliM [K02416]
* fliN (J7655_08780): flagellar motor switch protein FliN [K02417]
* fliO (J7655_08785): flagellar biosynthetic protein FliO [K02418]
* fliP (J7655_08790): flagellar type III secretion system pore protein FliP [K02419]
* fliQ (J7655_08795): flagellar biosynthesis protein FliQ [K02420]
* fliR (J7655_08800): flagellar type III secretion system protein FliR [K02421]
* flhA (J7655_08810): flagellar biosynthesis protein FlhA [K02400]
* flhB (J7655_08805): flagellar biosynthesis protein FlhB [K02401]
* flgA (J7655_08130): flagellar basal body P-ring formation protein FlgA [K02386]
* flgB (J7655_08535): flagellar basal body rod protein FlgB [K02387]
* flgC (J7655_08540): flagellar basal body rod protein FlgC [K02388]
* flgD (J7655_08545): flagellar hook assembly protein FlgD [K02389]
* flgE (J7655_08550): flagellar hook protein FlgE [K02390]
* J7655_08555: flagellar basal body rod protein FlgF [K02391]
* flgG (J7655_08560): flagellar basal-body rod protein FlgG [K02392]
* flgH (J7655_08565): flagellar basal body L-ring protein FlgH [K02393]
* J7655_08570: flagellar basal body P-ring protein FlgI [K02394]
* flgJ (J7655_08575): flagellar assembly peptidoglycan hydrolase FlgJ [K02395]
* flgK (J7655_08580): flagellar hook-associated protein FlgK [K02396]
* J7655_08585: flagellar hook-associated protein 3 [K02397]
* J7655_14715: OmpA family protein [K21218]
* J7655_08675: flagellin [K02406]
* fliD (J7655_08685): flagellar filament capping protein FliD [K02407]
* fliS (J7655_08690): flagellar export chaperone FliS [K02422]
* fliS (J7655_08695): flagellar export chaperone FliS [K02422]
* J7655_08700: flagellar protein FliT [K02423]
* motA (J7655_03135): flagellar motor stator protein MotA [K02556]
* J7655_08850: flagellar motor protein [K02556]
* J7655_13135: MotA/TolQ/ExbB proton channel family protein [K02556]
* motB (J7655_03140): flagellar motor protein MotB [K02557]
* motD (J7655_08855): flagellar motor protein MotD [K02557]
* J7655_13130: OmpA family protein [K02557]
* flgM (J7655_08125): flagellar biosynthesis anti-sigma factor FlgM [K02398]
* flgN (J7655_08120): flagellar export chaperone FlgN [K02399]
* rpoD (J7655_18785): RNA polymerase sigma factor RpoD [K03086]
* J7655_08705: sigma-54-dependent Fis family transcriptional regulator [K10941]
* J7655_04095: RNA polymerase factor sigma-54 [K03092]
* fleR (J7655_08715): sigma-54-dependent response regulator transcription factor FleR [K10943]
* J7655_08825: RNA polymerase sigma factor FliA [K02405]
